# Pentose and glucuronate interconversions - Xanthomonas dyei
KEGG pathway xdy00040
Organism: Xanthomonas dyei (Prokaryotes > Bacteria > other Gammaproteobacteria > Xanthomonas)
Projected from a reference pathway through KEGG orthologs, so not all of it need apply to this organism.
Class: Metabolism > Carbohydrate metabolism

## Glucuronate degradation, glucuronate => pyruvate + glyceraldehyde-3P (module M00061, complete in this genome)
1. D-Glucuronate <=> D-Fructuronate (R01482, EC 5.3.1.12). Catalysed by glucuronate isomerase: uxaC (NYR95_22370).
2. D-Fructuronate <=> D-Mannonate. D-Mannonate + NAD+ <=> D-Fructuronate + NADH + H+ (R02454, EC 1.1.1.57). Catalysed by fructuronate reductase: NYR95_22325.
3. D-Mannonate <=> 2-Dehydro-3-deoxy-D-gluconate. D-Mannonate <=> 2-Dehydro-3-deoxy-D-gluconate + H2O (R05606, EC 4.2.1.8). Catalysed by mannonate dehydratase: NYR95_22310.
4. 2-Dehydro-3-deoxy-D-gluconate <=> 2-Dehydro-3-deoxy-6-phospho-D-gluconate. ATP + 2-Dehydro-3-deoxy-D-gluconate <=> ADP + 2-Dehydro-3-deoxy-6-phospho-D-gluconate (R01541, EC 2.7.1.45). Catalysed by 2-dehydro-3-deoxygluconokinase: NYR95_00770.
5. 2-Dehydro-3-deoxy-6-phospho-D-gluconate <=> Pyruvate + D-Glyceraldehyde 3-phosphate. 2-Dehydro-3-deoxy-6-phospho-D-gluconate <=> D-Glyceraldehyde 3-phosphate + Pyruvate (R05605, EC 4.1.2.14). Catalysed by 2-dehydro-3-deoxyphosphogluconate aldolase / (4S)-4-hydroxy-2-oxoglutarate aldolase: NYR95_12130.

## Pectin degradation (module M00081, partly present)
1. Pectin => Pectate. Pectin + n H2O <=> n Methanol + Pectate (R02362, EC 3.1.1.11). Catalysed by pectinesterase: NYR95_00785, NYR95_12840.
2. Pectate => Digalacturonate. Pectate + H2O <=> Digalacturonate + Pectate (R02360, EC 3.2.1.15). Catalysed by polygalacturonase: NYR95_03960, NYR95_12845.
3. Digalacturonate => D-Galacturonate. Reaction R07413. No gene is listed for this step.

## Further reactions
UDP-glucose <=> UDP-glucuronate. UDP-glucose + H2O + 2 NAD+ <=> UDP-glucuronate + 2 NADH + 2 H+ (R00286, EC 1.1.1.22). Catalysed by UDPglucose 6-dehydrogenase: NYR95_09205.
D-Xylulose <=> D-Xylulose 5-phosphate. ATP + D-Xylulose <=> ADP + D-Xylulose 5-phosphate (R01639, EC 2.7.1.17). Catalysed by xylulokinase: xylB (NYR95_10335).
D-Glucose 1-phosphate => UDP-glucose. UTP + D-Glucose 1-phosphate <=> Diphosphate + UDP-glucose (R00289, EC 2.7.7.9). Catalysed by UTP--glucose-1-phosphate uridylyltransferase: galU (NYR95_12400).
D-Galacturonate <=> D-Tagaturonate (R01983, EC 5.3.1.12). Catalysed by glucuronate isomerase: uxaC.
2,5-Dioxopentanoate => 2-Oxoglutarate. 2,5-Dioxopentanoate + NADP+ + H2O <=> 2-Oxoglutarate + NADPH + H+ (R00264, EC 1.2.1.26). Catalysed by 2,5-dioxopentanoate dehydrogenase: NYR95_13950, NYR95_17780.
D-Xylose <=> D-Xylulose (R01432, EC 5.3.1.5). Catalysed by xylose isomerase: xylA (NYR95_10340), xylA (NYR95_22290).
Pectate => D-Galacturonate. Pectate + H2O <=> D-Galacturonate + Pectate (R01982, EC 3.2.1.15). Catalysed by polygalacturonase: NYR95_03960, NYR95_12845.
Pectate => 4-(4-Deoxy-alpha-D-gluc-4-enuronosyl)-D-galacturonate. Pectate <=> 4-(4-Deoxy-alpha-D-gluc-4-enuronosyl)-D-galacturonate + Pectate (R02361, EC 4.2.2.2). Catalysed by pectate lyase: NYR95_07940, NYR95_18670, NYR95_18675.
5-Dehydro-4-deoxy-D-glucuronate <=> (4S)-4,6-Dihydroxy-2,5-dioxohexanoate (R04383, EC 5.3.1.17). Catalysed by 4-deoxy-L-threo-5-hexosulose-uronate ketol-isomerase: kduI (NYR95_00965).
2-Dehydro-3-deoxy-D-gluconate <=> (4S)-4,6-Dihydroxy-2,5-dioxohexanoate. 2-Dehydro-3-deoxy-D-gluconate + NAD+ <=> (4S)-4,6-Dihydroxy-2,5-dioxohexanoate + NADH + H+ (R01542, EC 1.1.1.127). Catalysed by 2-dehydro-3-deoxy-D-gluconate 5-dehydrogenase: kduD (NYR95_00970).
D-Ribulose 5-phosphate <=> D-Xylulose 5-phosphate (R01529, EC 5.1.3.1). Catalysed by ribulose-phosphate 3-epimerase: rpe (NYR95_02830).
D-Ribulose <=> D-Ribulose 5-phosphate. ATP + D-Ribulose <=> ADP + D-Ribulose 5-phosphate (R01526, EC 2.7.1.47). Catalysed by D-ribulokinase: NYR95_17845.

## Modules complete in this genome
Glucuronate degradation, glucuronate => pyruvate + glyceraldehyde-3P (M00061)
